Pathway: Xylene degradation - Streptococcus koreensis
KEGG pathway ski00622
Organism: Streptococcus koreensis (Prokaryotes > Bacteria > Bacilli > Streptococcus)
Projected from a reference pathway through KEGG orthologs, so not all of it need apply to this organism.
Class: Metabolism > Xenobiotics biodegradation and metabolism

## Reactions
- 4-Methylcatechol => 2-Hydroxy-5-methyl-cis,cis-muconic semialdehyde. 4-Methylcatechol + Oxygen <=> 2-Hydroxy-5-methyl-cis,cis-muconic semialdehyde (R05295, EC 1.13.11.2). Catalysed by catechol 2,3-dioxygenase: D7D50_06660.
- 2-Hydroxy-5-methyl-cis,cis-muconate <=> 2-Oxo-5-methyl-cis-muconate (R05389, EC 5.3.2.6). Catalysed by 4-oxalocrotonate tautomerase: D7D50_07860.
- 2,3-Dihydroxytoluene => 2-Hydroxy-6-keto-2,4-heptadienoate. 2,3-Dihydroxytoluene + Oxygen <=> 2-Hydroxy-6-keto-2,4-heptadienoate (R04089, EC 1.13.11.2). Catalysed by catechol 2,3-dioxygenase: D7D50_06660.
